EMBL GEMs Demetria terragena DSM 11295: Valine, leucine, and isoleucine metabolism
Organism: Demetria terragena DSM 11295
18 reactions and 17 genes.
The model file names no subsystems; reactions are grouped by the subsystem or pathway that their identifiers have in BiGG, VMH, KEGG or MetaCyc, so a group may be only a fragment of its pathway.

1. 3-hydroxyisobutyryl-CoA hydrolase, EC 3.1.2.4
   H2O + (S)-3-Hydroxyisobutyryl-CoA => CoA + H+ + 3-Hydroxy-2-methylpropanoate  (cytosol)

2. 3-hydroxyisobutyrate dehydrogenase, EC 1.1.1.35
   NAD+ + 3-Hydroxy-2-methylpropanoate => H+ + NADH + (S)-Methylmalonate semialdehyde  (cytosol)

3. Acetolactate synthase, EC 2.2.1.6
   H+ + 2 Pyruvate => (S)-2-Acetolactate + CO2  (cytosol)
   Genes: (WP_018156501.1 and WP_018156502.1) or (WP_018156501.1 and WP_018158040.1)

4. Ketol-acid reductoisomerase (2,3-dihydroxy-3-methylbutanoate), EC 1.1.1.86
   (R)-2,3-Dihydroxy-3-methylbutanoate + NADP+ <=> (S)-2-Acetolactate + H+ + NADPH  (cytosol)
   Genes: WP_018156500.1

5. Acyl CoA dehydrogenase  isobutyryl CoA, EC 1.3.99.2
   O2 + 2 Isobutyryl-CoA => 2 H2O + 2 2-Methylprop-2-enoyl-CoA  (cytosol)
   Genes: WP_026180935.1

6. Dihydroxy-acid dehydratase (2,3-dihydroxy-3-methylbutanoate), EC 4.2.1.9
   (R)-2,3-Dihydroxy-3-methylbutanoate => 3-Methyl-2-oxobutanoate + H2O  (cytosol)
   Genes: WP_018155180.1 or WP_018156512.1 or WP_018158150.1

7. 2-isopropylmalate synthase, EC 2.3.3.13
   3-Methyl-2-oxobutanoate + Acetyl-CoA + H2O => 3-Carboxy-3-hydroxy-4-methylpentanoate + CoA + H+  (cytosol)
   Genes: WP_018155079.1 or WP_018156492.1

8. 2-isopropylmalate hydratase, EC 4.2.1.33
   2-Isopropylmaleate + H2O <=> 3-Carboxy-3-hydroxy-4-methylpentanoate  (cytosol)
   Genes: WP_018155458.1 and WP_018155459.1

9. Valine transaminase, EC 2.6.1.6
   2-Oxoglutarate + L-Valine <=> 3-Methyl-2-oxobutanoate + L-Glutamate  (cytosol)
   Genes: WP_018155958.1 or WP_018156494.1

10. Isoleucine transaminase, EC 2.6.1.42
   2-Oxoglutarate + L-Isoleucine <=> (S)-3-Methyl-2-oxopentanoate + L-Glutamate  (cytosol)
   Genes: WP_018155958.1 or WP_018156494.1

11. Leucine transaminase, EC 2.6.1.67
   2-Oxoglutarate + L-Leucine <=> 4-Methyl-2-oxopentanoate + L-Glutamate  (cytosol)
   Genes: WP_018155958.1 or WP_018156494.1

12. 3-isopropylmalate dehydrogenase, EC 1.1.1.85
   3-Carboxy-2-hydroxy-4-methylpentanoate + NAD+ => 3-Carboxy-4-methyl-2-oxopentanoate + H+ + NADH  (cytosol)
   Genes: WP_018156495.1

13. 2-Oxo-4-methyl-3-carboxypentanoate decarboxylation, EC 1.1.1.85
   3-Carboxy-4-methyl-2-oxopentanoate + H+ => 4-Methyl-2-oxopentanoate + CO2  (cytosol)
   Genes: none (spontaneous)

14. 3-isopropylmalate dehydratase, EC 4.2.1.33
   3-Carboxy-2-hydroxy-4-methylpentanoate <=> 2-Isopropylmaleate + H2O  (cytosol)
   Genes: WP_018155458.1 and WP_018155459.1

15. L-threonine deaminase, EC 4.3.1.19
   L-Threonine => 2-Oxobutanoate + Ammonium  (cytosol)
   Genes: WP_018157288.1 or WP_018157767.1

16. 2-aceto-2-hydroxybutanoate synthase, EC 2.2.1.6
   2-Oxobutanoate + H+ + Pyruvate => (S)-2-Aceto-2-hydroxybutanoate + CO2  (cytosol)

17. Ketol-acid reductoisomerase (2-Acetolactate), EC 1.1.1.86
   (S)-2-Aceto-2-hydroxybutanoate + H+ + NADPH <=> (R)-2,3-Dihydroxy-3-methylpentanoate + NADP+  (cytosol)
   Genes: WP_018156500.1

18. Dihydroxy-acid dehydratase (2,3-dihydroxy-3-methylpentanoate), EC 4.2.1.9
   (R)-2,3-Dihydroxy-3-methylpentanoate => (S)-3-Methyl-2-oxopentanoate + H2O  (cytosol)
   Genes: WP_018155180.1 or WP_018156512.1 or WP_018158150.1